Organism: Nitratireductor indicus C115. Proteins placed by automatic annotation (unreviewed entries).

Sub-pathway: 7,8-dihydroneopterin triphosphate from GTP
Step 1 of 1: GTP cyclohydrolase I (EC 3.5.4.16). Genes: folE (NA8A_17730, K2N0K0)
  GTP + H2O = 7,8-dihydroneopterin 3'-triphosphate + formate + H(+) [RHEA:17473]

Pathway: 7,8-dihydroneopterin triphosphate biosynthesis (cofactor biosynthesis) in Nitratireductor indicus C115.
